pAo_draft (panAsp-GEM): Purine metabolism
Organism: Aspergillus oryzae
5 reactions and 3 genes.

reaction | equation | compartment | EC | gene rule | PMID
ATP diphosphate-lyase (cyclizing; 3',5'-cyclic-AMP-forming) | ATP <=> 3',5'-cyclic AMP + diphosphate | cytoplasm | 4.6.1.1 | cluster_2915 | -
GTP diphosphate-lyase (cyclizing; 3',5'-cyclic-GMP-forming) | GTP <=> 3',5'-cyclic GMP + diphosphate | cytoplasm | 4.6.1.1, 4.6.1.2 | cluster_2915 | -
Xanthosine-5'-phosphate:ammonia ligase (AMP-forming) | ATP + NH3 + xanthosine 5'-phosphate <=> AMP + GMP + diphosphate | cytoplasm | 6.3.5.2 | cluster_10907 | -
Xanthosine-5'-phosphate:L-glutamine amido-ligase (AMP-forming) | ATP + L-glutamine + H2O + xanthosine 5'-phosphate <=> AMP + L-glutamate + GMP + diphosphate | cytoplasm | 6.3.5.2 | cluster_10907 | -
Adenine aminohydrolase | adenine + H2O <=> hypoxanthine + NH3 | cytoplasm | 3.5.4.2 | cluster_7940 | -

Genes: cluster_2915, cluster_10907, cluster_7940